Gene set: KEGG_26S_PROTEASOME_REGULATORY_SUBUNIT_N1
Species: Populus trichocarpa
Database: PlantGSEA
Description: 26S proteasome regulatory subunit N1

Genes (2):
Potri.017G014800, Potri.007G137200
